# Protein export - Corynebacterium auris
KEGG pathway caui03060
Organism: Corynebacterium auris (Prokaryotes > Bacteria > Actinomycetota > Corynebacterium)
Projected from a reference pathway through KEGG orthologs, so not all of it need apply to this organism.
Only part of this genome's gene assignments is listed here.
Class: Genetic Information Processing > Folding, sorting and degradation

Genes
- arsA (CAURIS_07200): arsenite/tail-anchored protein-transporting ATPase [K01551; EC 7.3.2.7, 7.3.-.-]
- CAURIS_02110: preprotein translocase subunit SecY [K03076]
- lepB (CAURIS_07115): signal peptidase I [K03100; EC 3.4.21.89]
- lspA (CAURIS_07445): signal peptidase II [K03101; EC 3.4.23.36]
- ffh (CAURIS_07150): signal recognition particle subunit SRP54 [K03106; EC 3.6.5.4]
- ftsY (CAURIS_07170): fused signal recognition particle receptor [K03110]
- tatAd (CAURIS_05670): sec-independent protein translocase protein TatA [K03116]
- tatB (CAURIS_04300): sec-independent protein translocase protein TatB [K03117]
- tatC (CAURIS_05665): sec-independent protein translocase protein TatC [K03118]
- misCB (CAURIS_10820): YidC/Oxa1 family membrane protein insertase [K03217]
- yidC (CAURIS_11475): YidC/Oxa1 family membrane protein insertase [K03217]
